MapMan bin: Cellular respiration > oxidative phosphorylation > ATP synthase complex > membrane MF0 subcomplex
Species: Solanum tuberosum
Database: MapMan bin assignment (PLAZA 5.0)
Identifier: 2.4.6.1
Parent bin: Cellular respiration > oxidative phosphorylation > ATP synthase complex
Child terms with annotated genes: Cellular respiration > oxidative phosphorylation > ATP synthase complex > membrane MF0 subcomplex > subunit b (2); Cellular respiration > oxidative phosphorylation > ATP synthase complex > membrane MF0 subcomplex > subunit c (1); Cellular respiration > oxidative phosphorylation > ATP synthase complex > membrane MF0 subcomplex > subunit d (2); Cellular respiration > oxidative phosphorylation > ATP synthase complex > membrane MF0 subcomplex > subunit g (3); Cellular respiration > oxidative phosphorylation > ATP synthase complex > membrane MF0 subcomplex > subunit A6L (1); Cellular respiration > oxidative phosphorylation > ATP synthase complex > membrane MF0 subcomplex > subunit ATP6 (2)

Cellular respiration > oxidative phosphorylation > ATP synthase complex > membrane MF0 subcomplex > subunit b (2):
- PGSC0003DMG400030942
- PGSC0003DMG400026520

Cellular respiration > oxidative phosphorylation > ATP synthase complex > membrane MF0 subcomplex > subunit c (1):
- PGSC0003DMG400002202

Cellular respiration > oxidative phosphorylation > ATP synthase complex > membrane MF0 subcomplex > subunit d (2):
LOC102602016, LOC102603904

Cellular respiration > oxidative phosphorylation > ATP synthase complex > membrane MF0 subcomplex > subunit g (3):
LOC102583757 LOC102598959 LOC102606336

Cellular respiration > oxidative phosphorylation > ATP synthase complex > membrane MF0 subcomplex > subunit A6L (1):
orfB

Cellular respiration > oxidative phosphorylation > ATP synthase complex > membrane MF0 subcomplex > subunit ATP6 (2):
PGSC0003DMG402006052, PGSC0003DMG400011781
